AMP biosynthesis via de novo pathway in Sphingopyxis italica

Class: Purine metabolism. Proteins placed by automatic annotation (unreviewed entries).

Sub-pathway: AMP from IMP
Step 1 of 2: adenylosuccinate synthase (EC 6.3.4.4). Genes: purA (GGR90_002555, A0A7X6B9S4)
  IMP + L-aspartate + GTP = N(6)-(1,2-dicarboxyethyl)-AMP + GDP + phosphate + 2 H(+) [RHEA:15753]
Step 2 of 2: adenylosuccinate lyase (EC 4.3.2.2). Genes: GGR90_001806 (A0A7X5XSU0)
  (2S)-2-[5-amino-1-(5-phospho-beta-D-ribosyl)imidazole-4-carboxamido]succinate = 5-amino-1-(5-phospho-beta-D-ribosyl)imidazole-4-carboxamide + fumarate [RHEA:23920]
  N(6)-(1,2-dicarboxyethyl)-AMP = fumarate + AMP [RHEA:16853]
